Photosynthesis > photophosphorylation > photosystem II > PS-II complex > component PsbJ
Beta vulgaris subsp. vulgaris, MapMan bin assignment (MapMan store resource 534)

Identifier: 1.1.1.2.4
Parent bin: Photosynthesis > photophosphorylation > photosystem II > PS-II complex

Genes assigned to this bin (1):
- alg63302.1
